A KEGG organism pathway
Organism: Bombus affinis (rusty patched bumble bee) (Eukaryotes > Animals > Insects > Hymenoptera)
Projected from a reference pathway through KEGG orthologs, so not all of it need apply to this organism.

Reactions:
  Malonyl-[acp] methyl ester => 3-Ketoglutaryl-[acp] methyl ester. Malonyl-[acp] methyl ester + Malonyl-[acyl-carrier protein] <=> 3-Ketoglutaryl-[acp] methyl ester + CO2 + Acyl-carrier protein (R10115, EC 2.3.1.179). Catalysed by 3-oxoacyl-[acyl-carrier-protein] synthase II: 126916620.
  Glutaryl-[acp] methyl ester => 3-Ketopimeloyl-[acp] methyl ester. Glutaryl-[acp] methyl ester + Malonyl-[acyl-carrier protein] <=> 3-Ketopimeloyl-[acp] methyl ester + CO2 + Acyl-carrier protein (R10119, EC 2.3.1.179). Catalysed by 3-oxoacyl-[acyl-carrier-protein] synthase II: 126916620.
  Biotin => Biotinyl-5'-AMP. ATP + Biotin <=> Diphosphate + Biotinyl-5'-AMP (R01074, EC 6.3.4.10, 6.3.4.11, 6.3.4.15, 6.3.4.9). Catalysed by biotin---protein ligase: Hcs (126923588).
  Biotinyl-5'-AMP => Holo-[carboxylase]. Biotinyl-5'-AMP + Apo-[carboxylase] <=> AMP + Holo-[carboxylase] (R05145, EC 6.3.4.10, 6.3.4.11, 6.3.4.15, 6.3.4.9). Catalysed by biotin---protein ligase: Hcs.

This pathway is Biotin metabolism - Bombus affinis (rusty patched bumble bee).
KEGG pathway baff00780
Class: Metabolism > Metabolism of cofactors and vitamins

Biotin (vitamin H or vitamin B7) is the essential cofactor of biotin-dependent carboxylases, such as pyruvate carboxylase and acetyl-CoA carboxylase. Mammals cannot synthesize biotin, while in bacteria, fungi, and plants it is synthesized from pimelate thioester through different pathways. In E. coli and many organisms, pimelate thioester is derived from malonyl-ACP. The pathway starts with the methylation to malonyl-ACP methyl ester, followed by the fatty acid chain elongation cycle to form pimeloyl-ACP methyl ester, which is then demethylated to form pimeloyl-ACP. Pimeloyl-ACP is converted to biotin through the final four steps in the biotin bicyclic ring assembly, which are conserved among biotin-producing organisms. In B. subtilis, biotin is derived from pimeloyl-ACP formed by oxidative cleavage of long-chain acyl-ACPs. Some bacteria synthesize biotin from pimeloyl-CoA derived from pimelate. Biotin is covalently attached to biotin-dependent carboxylase by biotin protein ligase, also known as holocarboxylase synthase in mammals, to form an active holocarboxylase. After degradation of the biotinylated carboxylase into biocytin, it is further degraded by biotinidase to release free biotin, which is recycled in holocarboxylase synthesis. Biotin is catabolized by beta-oxidation of the valeric acid side chain or oxidation of sulfur in the heterocyclic ring.
